CoA synthesis in Salmonella bongori N268 08
Subsystem of AGORA2 Salmonella bongori N268 08, a genome-scale metabolic model of Salmonella bongori N268 08, version 2.01. It holds 10 reactions and 9 genes.

1. 2 dehydropantoate 2 reductase, EC 1.1.1.169
   2-Dehydropantoate + H+ + NADPH <=> NADP+ + (R)-Pantoate  (cytosol)
   Genes: A464_RS19125 or A464_RS01865

2. pantothenate synthase, EC 6.3.2.1
   beta-alanine + ATP + (R)-Pantoate => AMP + H+ + (R)-Pantothenate + Diphosphate  (cytosol)
   Genes: A464_RS00850

3. Pantothenate Kinase, EC 2.7.1.33
   ATP + (R)-Pantothenate => D-4-Phosphopantothenate + ADP + H+  (cytosol)
   Genes: A464_RS20130

4. Phosphopantothenate-Cysteine Ligase, EC 6.3.2.-, 6.3.2.5
   D-4-Phosphopantothenate + ATP + L-cysteine => N-((R)-4-Phosphopantothenoyl)-L-cysteine + AMP + H+ + Diphosphate  (cytosol)
   Genes: A464_RS18345

5. Phosphopantothenoylcysteine Decarboxylase, EC 4.1.1.36
   N-((R)-4-Phosphopantothenoyl)-L-cysteine + H+ => CO2 + Pantetheine 4-phosphate  (cytosol)
   Genes: A464_RS18345 and A464_RS18345

6. Phosphopantetheine Adenylyltransferase (Ec 2.7.7.3)
   ATP + H+ + Pantetheine 4-phosphate => Dephospho-CoA + Diphosphate  (cytosol)
   Genes: A464_RS18320

7. Dephospho Coenzyme A Kinase, EC 2.7.1.24
   ATP + Dephospho-CoA => ADP + CoA + H+  (cytosol)
   Genes: A464_RS00650

8. (R)-4-Phosphopantothenate:L-Cysteine Ligase Ec:6.3.2.5
   D-4-Phosphopantothenate + CTP + L-cysteine => N-((R)-4-Phosphopantothenoyl)-L-cysteine + CMP + H+ + Diphosphate  (cytosol)
   Genes: A464_RS18345

9. acyl-carrier protein synthase, EC 2.7.8.7
   apoprotein + CoA => acyl carrier protein + H+ + adenosine 3,5-bismonophosphate(4-)  (cytosol)
   Genes: A464_RS12960

10. [acyl-carrier-protein] phosphodiesterase, EC 3.1.4.14
   acyl carrier protein + H2O => apoprotein + H+ + Pantetheine 4-phosphate  (cytosol)
   Genes: A464_RS01760

Genes: A464_RS12960, A464_RS01760, A464_RS00650, A464_RS19125, A464_RS01865, A464_RS00850, A464_RS20130, A464_RS18345, A464_RS18320